Path2Models BMID000000141709: Terpenoid backbone biosynthesis
Organism: Brucella abortus (strain 2308)
16 reactions and 20 genes.
The model assigns no subsystems; reactions are grouped by the KEGG pathway of their KEGG reaction, so a group may be only a fragment of its pathway. Arrows are two-way because the pipeline did not curate directions.

reaction | equation | compartment | EC | gene rule | PMID
Acetyl-CoA:acetyl-CoA C-acetyltransferase | CoA + acetoacetyl-CoA(4-) <-> 2 acetyl-CoA(4-) | intracellular | 2.3.1.16, 2.3.1.9 | BAB1_1783 or BAB2_0443 or BAB2_0790 | -
1-Deoxy-D-xylulose-5-phosphate pyruvate-lyase (carboxylating) | H(+) + pyruvate + D-glyceraldehyde 3-phosphate <-> CO(2) + 1-deoxy-D-xylulose 5-phosphate(2-) | intracellular | 2.2.1.7 | BAB1_0462 or MetaCyc_GJOQ_469_MONOMER | -
1-Deoxy-D-xylulose-5-phosphate isomeroreductase | H(+) + NADPH + 1-deoxy-D-xylulose 5-phosphate(2-) <-> 2-C-methyl-D-erythritol 4-phosphate(2-) + NADP(+) | intracellular | 1.1.1.267 | MetaCyc_GJOQ_2507_MONOMER | -
CTP: 2-C-Methyl-D-erythritol 4-phosphate cytidylyltransferase | H(+) + diphosphate(3-) + 4-CDP-2-C-methyl-D-erythritol(2-) <-> H(+) + 2-C-methyl-D-erythritol 4-phosphate(2-) + CTP(3-) | intracellular | 2.7.7.60 | BAB1_1143 or MetaCyc_GJOQ_1165_MONOMER | -
dimethyallyl diphosphate:NADP+ oxidoreductase | Dimethylallyl diphosphate + H2O + NADP(+) <-> H(+) + NADPH + 1-hydroxy-2-methyl-2-(E)-butenyl 4-diphosphate | intracellular | 1.17.1.2 | BAB1_0501 or MetaCyc_GJOQ_508_MONOMER | -
(E)-4-hydroxy-3-methylbut-2-en-1-yl-diphosphate:oxidized ferredoxin oxidoreductase (hydrating) | H(+) + 2-C-methyl-D-erythritol 2,4-cyclic diphosphate(2-) + 2 reduced ferredoxin <-> 2 oxidized ferredoxin + H2O + 1-hydroxy-2-methyl-2-(E)-butenyl 4-diphosphate | intracellular | 1.17.7.1 | BAB1_1788 or MetaCyc_GJOQ_1832_MONOMER | -
R08210 | Dimethylallyl diphosphate + H2O + NAD(+) <-> H(+) + NADH(2-) + 1-hydroxy-2-methyl-2-(E)-butenyl 4-diphosphate | intracellular | 1.17.1.2 | BAB1_0501 | -
isopentenyl-diphosphate:NAD(P)+ oxidoreductase | H2O + NADP(+) + Isopentenyl diphosphate <-> H(+) + NADPH + 1-hydroxy-2-methyl-2-(E)-butenyl 4-diphosphate | intracellular | 1.17.1.2 | BAB1_0501 or MetaCyc_GJOQ_508_MONOMER | -
isopentenyl-diphosphate:NAD+ oxidoreductase | H2O + NAD(+) + Isopentenyl diphosphate <-> H(+) + NADH(2-) + 1-hydroxy-2-methyl-2-(E)-butenyl 4-diphosphate | intracellular | 1.17.1.2 | BAB1_0501 | -
ATP:4-(Cytidine 5'-diphospho)-2-C-methyl-D-erythritol 2-phosphotransferase | H(+) + 4-CDP-2-C-methyl-D-erythritol 2-phosphate + ADP <-> 4-CDP-2-C-methyl-D-erythritol(2-) + ATP | intracellular | 2.7.1.148 | BAB1_0423 or MetaCyc_GJOQ_430_MONOMER | -
2-Phospho-4-(cytidine 5'-diphospho)-2-C-methyl-D-erythritol CMP-lyase (cyclizing) | 4-CDP-2-C-methyl-D-erythritol 2-phosphate <-> 2-C-methyl-D-erythritol 2,4-cyclic diphosphate(2-) + CMP | intracellular | 4.6.1.12 | BAB1_1143 or MetaCyc_GJOQ_1165_MONOMER | -
Isopentenyl-diphosphate delta3-delta2-isomerase | Dimethylallyl diphosphate <-> Isopentenyl diphosphate | intracellular | 5.3.3.2 | - | -
GPPSYN-RXN | Dimethylallyl diphosphate + Isopentenyl diphosphate <-> Geranyl diphosphate + diphosphate(3-) | intracellular | 2.5.1.1, 2.5.1.10, 2.5.1.29 | BAB1_1787 or MetaCyc_GJOQ_436_MONOMER | -
Geranyl-diphosphate:isopentenyl-diphosphate geranyltrans-transferase | Geranyl diphosphate + Isopentenyl diphosphate <-> diphosphate(3-) + Farnesyl diphosphate | intracellular | 2.5.1.1, 2.5.1.10, 2.5.1.29 | BAB1_1787 or MetaCyc_GJOQ_1831_MONOMER | -
(2E,6E)-farnesyl-diphosphate:isopentenyl-diphosphate cistransferase (adding 8 isopentenyl units) | Farnesyl diphosphate + 8 Isopentenyl diphosphate <-> 8 diphosphate(3-) + Undecaprenyl diphosphate | intracellular | 2.5.1.31 | BAB1_1180 or MetaCyc_GJOQ_1202_MONOMER | -
(2E,6E)-farnesyl-diphosphate:isopentenyl-diphosphate farnesyltranstransferase (adding 5 isopentenyl units) | Farnesyl diphosphate + 5 Isopentenyl diphosphate <-> 5 diphosphate(3-) + all-trans-Octaprenyl diphosphate | intracellular | 2.5.1.90 | BAB1_0429 | -

Genes: BAB1_1783, BAB2_0443, BAB2_0790, BAB1_0462, MetaCyc_GJOQ_469_MONOMER, BAB1_1143, MetaCyc_GJOQ_1165_MONOMER, BAB1_0423, MetaCyc_GJOQ_430_MONOMER, BAB1_1788, MetaCyc_GJOQ_1832_MONOMER, BAB1_0501, MetaCyc_GJOQ_508_MONOMER, BAB1_1787, MetaCyc_GJOQ_436_MONOMER, MetaCyc_GJOQ_1831_MONOMER, BAB1_1180, MetaCyc_GJOQ_1202_MONOMER, BAB1_0429, MetaCyc_GJOQ_2507_MONOMER